Propanoate degradation in Kerstersia gyiorum

Class: Organic acid metabolism. Proteins placed by automatic annotation (unreviewed entries).

Member: aconitate hydratase (EC 4.2.1.3); 2-methylcitrate dehydratase (EC 4.2.1.79). Genes: prpD (AAV32_01220, A0A171KVQ7)
  citrate = D-threo-isocitrate [RHEA:10336]
  (2S,3S)-2-methylcitrate = 2-methyl-cis-aconitate + H2O [RHEA:17725]
Member: aconitate hydratase (EC 4.2.1.3); 2-methylisocitrate dehydratase (EC 4.2.1.99). Genes: AAV32_09125 (A0A171KS79)
  citrate = D-threo-isocitrate [RHEA:10336]
  (2S,3R)-3-hydroxybutane-1,2,3-tricarboxylate = 2-methyl-cis-aconitate + H2O [RHEA:17941]
